MapMan bin: DNA damage response > DNA damage sensing and signalling > ATR pathway > 9-1-1 complex recruiting factor (RAD17)
Species: Spirodela polyrhiza
Database: MapMan bin assignment (MapMan store resource 545)
Identifier: 14.1.2.2
Parent bin: DNA damage response > DNA damage sensing and signalling > ATR pathway

Genes assigned to this bin (1):
- spipo11g0041800
